Pyruvate fermentation in Photobacterium chitinilyticum

Class: Fermentation. Proteins placed by automatic annotation (unreviewed entries).

Sub-pathway: formate from pyruvate
Step 1 of 1: formate C-acetyltransferase (EC 2.3.1.54). Genes: pflB (EDI28_21830, A0A3S3R6E6)
  formate + acetyl-CoA = pyruvate + CoA [RHEA:11844]
